Phytohormone action > abscisic acid > perception and signalling > receptor activities > cytoplasm-localized receptor complex > regulatory phosphatase component
Acer truncatum, MapMan bin assignment (PLAZA 5.0)

Identifier: 11.1.2.1.1.2
Parent bin: Phytohormone action > abscisic acid > perception and signalling > receptor activities > cytoplasm-localized receptor complex

Genes assigned to this bin (3):
- Atru.chr1.3807
- Atru.chr7.1644
- Atru.chr7.1924
